Organism: Glycine max
Source: MapMan bin assignment (MapMan store resource 533)

Subgroup 1 (2):
LOC100794152, LOC100800163

Activating E1 heterodimer (4):
- LOC100803924 (NEDD8-activating enzyme E1 catalytic subunit)
- LOC100777973 (NEDD8-activating enzyme E1 regulatory subunit AXR1)
- LOC100808837 (NEDD8-activating enzyme E1 catalytic subunit)
- LOC100793799 (NEDD8-activating enzyme E1 regulatory subunit AXR1)

E2 (2):
LOC100783122, LOC100813186

Ligase E3 activities (6):
LOC100500045, LOC100526919, LOC100527072, LOC100789570, LOC100795410, LOC100798515

MapMan bin: Protein homeostasis > ubiquitin-proteasome system > ubiquitin-fold protein conjugation > RUB/NEDD8 conjugation (neddylation)
Identifier: 19.2.2.3
Parent bin: Protein homeostasis > ubiquitin-proteasome system > ubiquitin-fold protein conjugation
Child terms with annotated genes: Protein homeostasis > ubiquitin-proteasome system > ubiquitin-fold protein conjugation > RUB/NEDD8 conjugation (neddylation) > ubiquitin-fold protein (RUB) (2); Protein homeostasis > ubiquitin-proteasome system > ubiquitin-fold protein conjugation > RUB/NEDD8 conjugation (neddylation) > RUB activating E1 heterodimer (4); Protein homeostasis > ubiquitin-proteasome system > ubiquitin-fold protein conjugation > RUB/NEDD8 conjugation (neddylation) > RUB conjugation E2 protein (RCE1) (2); Protein homeostasis > ubiquitin-proteasome system > ubiquitin-fold protein conjugation > RUB/NEDD8 conjugation (neddylation) > RUB ligase E3 activities (6)
